# Vkorc1l1
Organism: Mus musculus (translated from human by orthology)
Evidence: text mining, prediction, high-throughput screens or automatic expansion of pathway diagrams; not curated as such by hand
Identifier: Q6TEK5
Protein name: Vitamin K epoxide reductase complex subunit 1-like protein 1

Text-mined or predicted regulation:
Transcription factors without a cited paper, each regulates transcription of Vkorc1l1: Egr1, Fos, Foxa1, Gata3 [PAZAR, DoRothEA confidence D]